MapMan bin: Cell cycle organisation > cell cycle control > cyclin-dependent regulation > cyclin activities > cyclin (CYCD)
Species: Sorghum bicolor
Database: MapMan bin assignment (PLAZA 5.0)
Identifier: 13.1.1.1.4
Parent bin: Cell cycle organisation > cell cycle control > cyclin-dependent regulation > cyclin activities

Genes assigned to this bin (13):
LOC8054229, LOC8056207, LOC8056911, LOC8061553, LOC8063725, LOC8063883, LOC8064491, LOC8070781, LOC8074298, LOC8077108, LOC8078902, LOC8081739, LOC8086039
